Fatty acid degradation - Luteitalea pratensis
KEGG pathway abac00071
Organism: Luteitalea pratensis (Prokaryotes > Bacteria > Acidobacteriota > Luteitalea)
The steps and any description are KEGG's general ones. This genome's genes are matched to them by orthology.
Class: Metabolism > Lipid metabolism

[Reactions]
* (S)-3-Hydroxyhexadecanoyl-CoA <=> 3-Oxopalmitoyl-CoA. (S)-3-Hydroxyhexadecanoyl-CoA + NAD+ <=> 3-Oxopalmitoyl-CoA + NADH + H+ (R04737, EC 1.1.1.35). Catalysed by 3-hydroxyacyl-CoA dehydrogenase: fadB (LuPra_04019), fadN (LuPra_05978).
* 3-Oxopalmitoyl-CoA <=> Tetradecanoyl-CoA + Acetyl-CoA. Tetradecanoyl-CoA + Acetyl-CoA <=> CoA + 3-Oxopalmitoyl-CoA (R03991, EC 2.3.1.16). Catalysed by acetyl-CoA acyltransferase: fadA (LuPra_05980).
* (S)-3-Hydroxytetradecanoyl-CoA <=> 3-Oxotetradecanoyl-CoA. (S)-3-Hydroxytetradecanoyl-CoA + NAD+ <=> 3-Oxotetradecanoyl-CoA + NADH (R04739, EC 1.1.1.35). Catalysed by 3-hydroxyacyl-CoA dehydrogenase: fadB, fadN.
* 3-Oxotetradecanoyl-CoA <=> Lauroyl-CoA + Acetyl-CoA. Lauroyl-CoA + Acetyl-CoA <=> CoA + 3-Oxotetradecanoyl-CoA (R03858, EC 2.3.1.16). Catalysed by acetyl-CoA acyltransferase: fadA.
* (S)-3-Hydroxydodecanoyl-CoA <=> 3-Oxododecanoyl-CoA. (S)-3-Hydroxydodecanoyl-CoA + NAD+ <=> 3-Oxododecanoyl-CoA + NADH + H+ (R04741, EC 1.1.1.35). Catalysed by 3-hydroxyacyl-CoA dehydrogenase: fadB, fadN.
* 3-Oxododecanoyl-CoA <=> Decanoyl-CoA + Acetyl-CoA. Decanoyl-CoA + Acetyl-CoA <=> CoA + 3-Oxododecanoyl-CoA (R04742, EC 2.3.1.16). Catalysed by acetyl-CoA acyltransferase: fadA.
* (S)-Hydroxydecanoyl-CoA <=> 3-Oxodecanoyl-CoA. (S)-Hydroxydecanoyl-CoA + NAD+ <=> 3-Oxodecanoyl-CoA + NADH + H+ (R04743, EC 1.1.1.35). Catalysed by 3-hydroxyacyl-CoA dehydrogenase: fadB, fadN.
* 3-Oxodecanoyl-CoA <=> Octanoyl-CoA + Acetyl-CoA. Octanoyl-CoA + Acetyl-CoA <=> CoA + 3-Oxodecanoyl-CoA (R03778, EC 2.3.1.16). Catalysed by acetyl-CoA acyltransferase: fadA.
* (S)-3-Hydroxyoctanoyl-CoA <=> 3-Oxooctanoyl-CoA. (S)-3-Hydroxyoctanoyl-CoA + NAD+ <=> 3-Oxooctanoyl-CoA + NADH + H+ (R04745, EC 1.1.1.35). Catalysed by 3-hydroxyacyl-CoA dehydrogenase: fadB, fadN.
* 3-Oxooctanoyl-CoA <=> Hexanoyl-CoA + Acetyl-CoA. Hexanoyl-CoA + Acetyl-CoA <=> CoA + 3-Oxooctanoyl-CoA (R04747, EC 2.3.1.16). Catalysed by acetyl-CoA acyltransferase: fadA.
* (S)-Hydroxyhexanoyl-CoA <=> 3-Oxohexanoyl-CoA. (S)-Hydroxyhexanoyl-CoA + NAD+ <=> 3-Oxohexanoyl-CoA + NADH + H+ (R04748, EC 1.1.1.35). Catalysed by 3-hydroxyacyl-CoA dehydrogenase: fadB, fadN.
* 3-Oxohexanoyl-CoA <=> Butanoyl-CoA + Acetyl-CoA. Acetyl-CoA + Butanoyl-CoA <=> CoA + 3-Oxohexanoyl-CoA (R01177, EC 2.3.1.16, 2.3.1.9). Catalysed by acetyl-CoA C-acetyltransferase: thlA_1 (LuPra_03382), thlA_2 (LuPra_03723); acetyl-CoA acyltransferase: fadA.
* (S)-3-Hydroxybutanoyl-CoA <=> Acetoacetyl-CoA. (S)-3-Hydroxybutanoyl-CoA + NAD+ <=> Acetoacetyl-CoA + NADH + H+ (R01975, EC 1.1.1.35). Catalysed by 3-hydroxyacyl-CoA dehydrogenase: fadB, fadN.
* Acetoacetyl-CoA <=> Acetyl-CoA. 2 Acetyl-CoA <=> CoA + Acetoacetyl-CoA (R00238, EC 2.3.1.16, 2.3.1.9). Catalysed by acetyl-CoA C-acetyltransferase: thlA_1, thlA_2; acetyl-CoA acyltransferase: fadA.
* Hexadecanoic acid <=> Palmitoyl-CoA. ATP + Hexadecanoic acid + CoA <=> AMP + Palmitoyl-CoA + Diphosphate (R01280, EC 6.2.1.3). Catalysed by long-chain-fatty-acid---CoA ligase: LuPra_03017, lcfB_3 (LuPra_05585), lcfB_4 (LuPra_05606).
* Primary alcohol <=> Aldehyde. Primary alcohol + NAD+ <=> Aldehyde + NADH + H+ (R00623, EC 1.1.1.1). Catalysed by alcohol dehydrogenase, propanol-preferring: LuPra_01092, LuPra_02032.

[Modules complete in this genome]
* beta-Oxidation, acyl-CoA synthesis (M00086)
